A KEGG organism pathway
Organism: Streptomyces cyaneofuscatus (Prokaryotes > Bacteria > Actinomycetota > Streptomyces)
Genes are placed on KEGG's reference pathway by orthology. The organism may not use every step.

Reaction sequence 1
1. Propanoyl-CoA => (S)-Methylmalonyl-CoA. ATP + Propanoyl-CoA + HCO3- <=> ADP + Orthophosphate + (S)-Methylmalonyl-CoA (R01859, EC 6.4.1.3). Catalysed by acetyl-CoA/propionyl-CoA/long-chain acyl-CoA carboxylase, biotin carboxylase, biotin carboxyl carrier protein: R2B67_12365; propionyl-CoA/long-chain acyl-CoA carboxylase carboxyl transferase subunit: R2B67_12340; acyl-CoA carboxylase epsilon subunit: R2B67_12345.
2. (S)-Methylmalonyl-CoA <=> (R)-Methylmalonyl-CoA. (R)-Methylmalonyl-CoA <=> (S)-Methylmalonyl-CoA (R02765, EC 5.1.99.1). Catalysed by methylmalonyl-CoA/ethylmalonyl-CoA epimerase: mce (R2B67_09640).
3. (R)-Methylmalonyl-CoA <=> Succinyl-CoA (R00833, EC 5.4.99.2). Catalysed by methylmalonyl-CoA mutase: scpA (R2B67_34890), R2B67_34895.

Reaction sequence 2 (genes listed for only part of it)
1. L-Leucine <=> 4-Methyl-2-oxopentanoate. L-Leucine + 2-Oxoglutarate <=> 4-Methyl-2-oxopentanoate + L-Glutamate (R01090, EC 2.6.1.42). Catalysed by branched-chain amino acid aminotransferase: R2B67_08745, R2B67_30975.
2. 4-Methyl-2-oxopentanoate + Enzyme N6-(lipoyl)lysine => [Dihydrolipoyllysine-residue (2-methylpropanoyl)transferase] S-(3-methylbutanoyl)dihydrolipoyllysine. 4-Methyl-2-oxopentanoate + Thiamin diphosphate <=> 3-Methyl-1-hydroxybutyl-ThPP + CO2 (R07601, EC 1.2.4.4). Catalysed by 2-oxoisovalerate dehydrogenase E1 component subunit alpha: pdhA (R2B67_18245), pdhA (R2B67_18330); 2-oxoisovalerate dehydrogenase E1 component subunit beta: R2B67_18250, R2B67_18335. Then: 3-Methyl-1-hydroxybutyl-ThPP + Enzyme N6-(lipoyl)lysine <=> [Dihydrolipoyllysine-residue (2-methylpropanoyl)transferase] S-(3-methylbutanoyl)dihydrolipoyllysine + Thiamin diphosphate (R07602, EC 1.2.4.4). Catalysed by 2-oxoisovalerate dehydrogenase E1 component subunit alpha: pdhA; 2-oxoisovalerate dehydrogenase E1 component subunit beta: R2B67_18250, R2B67_18335.
3. [Dihydrolipoyllysine-residue (2-methylpropanoyl)transferase] S-(3-methylbutanoyl)dihydrolipoyllysine => 3-Methylbutanoyl-CoA + Enzyme N6-(dihydrolipoyl)lysine. 3-Methylbutanoyl-CoA + Enzyme N6-(dihydrolipoyl)lysine <=> CoA + [Dihydrolipoyllysine-residue (2-methylpropanoyl)transferase] S-(3-methylbutanoyl)dihydrolipoyllysine (R04097, EC 2.3.1.168). Catalysed by 2-oxoisovalerate dehydrogenase E2 component (dihydrolipoyl transacylase): R2B67_18255, R2B67_18340.
4. Enzyme N6-(dihydrolipoyl)lysine => Enzyme N6-(lipoyl)lysine. Enzyme N6-(dihydrolipoyl)lysine + NAD+ <=> Enzyme N6-(lipoyl)lysine + NADH + H+ (R07618, EC 1.8.1.4). Catalysed by dihydrolipoyl dehydrogenase: lpdA (R2B67_27630).
5. From the product of step 3: 3-Methylbutanoyl-CoA => 3-Methylcrotonyl-CoA. 3-Methylbutanoyl-CoA + FAD <=> 3-Methylcrotonyl-CoA + FADH2 (R04095, EC 1.3.8.7). Catalysed by acyl-CoA dehydrogenase: R2B67_06490, R2B67_30200, R2B67_33205.
6. 3-Methylcrotonyl-CoA => 3-Methylglutaconyl-CoA. ATP + 3-Methylcrotonyl-CoA + HCO3- <=> ADP + Orthophosphate + 3-Methylglutaconyl-CoA (R04138, EC 6.4.1.4). Catalysed by 3-methylcrotonyl-CoA carboxylase alpha subunit: R2B67_24045; 3-methylcrotonyl-CoA carboxylase beta subunit: R2B67_24050.
7. 3-Methylglutaconyl-CoA <=> (S)-3-Hydroxy-3-methylglutaryl-CoA. Reaction R02085. No gene is listed for this step.
8. (S)-3-Hydroxy-3-methylglutaryl-CoA => Acetoacetate. (S)-3-Hydroxy-3-methylglutaryl-CoA <=> Acetyl-CoA + Acetoacetate (R01360, EC 4.1.3.4). Catalysed by hydroxymethylglutaryl-CoA lyase: R2B67_24040.

Further reactions
3-Methyl-2-oxobutanoic acid + Thiamin diphosphate => 2-Methyl-1-hydroxypropyl-ThPP. 3-Methyl-2-oxobutanoic acid + Thiamin diphosphate <=> 2-Methyl-1-hydroxypropyl-ThPP + CO2 (R07599, EC 1.2.4.4). Catalysed by 2-oxoisovalerate dehydrogenase E1 component subunit alpha: pdhA; 2-oxoisovalerate dehydrogenase E1 component subunit beta: R2B67_18250, R2B67_18335.
2-Methyl-1-hydroxypropyl-ThPP + Enzyme N6-(lipoyl)lysine <=> [Dihydrolipoyllysine-residue (2-methylpropanoyl)transferase] S-(2-methylpropanoyl)dihydrolipoyllysine + Thiamin diphosphate (R07600, EC 1.2.4.4). Catalysed by 2-oxoisovalerate dehydrogenase E1 component subunit alpha: pdhA; 2-oxoisovalerate dehydrogenase E1 component subunit beta: R2B67_18250, R2B67_18335.
(S)-3-Methyl-2-oxopentanoic acid + Thiamin diphosphate => 2-Methyl-1-hydroxybutyl-ThPP. (S)-3-Methyl-2-oxopentanoic acid + Thiamin diphosphate <=> 2-Methyl-1-hydroxybutyl-ThPP + CO2 (R07603, EC 1.2.4.4). Catalysed by 2-oxoisovalerate dehydrogenase E1 component subunit alpha: pdhA; 2-oxoisovalerate dehydrogenase E1 component subunit beta: R2B67_18250, R2B67_18335.
Enzyme N6-(lipoyl)lysine + 2-Methyl-1-hydroxybutyl-ThPP => [Dihydrolipoyllysine-residue (2-methylpropanoyl)transferase] S-(2-methylbutanoyl)dihydrolipoyllysine + Thiamin diphosphate. 2-Methyl-1-hydroxybutyl-ThPP + Enzyme N6-(lipoyl)lysine <=> [Dihydrolipoyllysine-residue (2-methylpropanoyl)transferase] S-(2-methylbutanoyl)dihydrolipoyllysine + Thiamin diphosphate (R07604, EC 1.2.4.4). Catalysed by 2-oxoisovalerate dehydrogenase E1 component subunit alpha: pdhA; 2-oxoisovalerate dehydrogenase E1 component subunit beta: R2B67_18250, R2B67_18335.
[Dihydrolipoyllysine-residue (2-methylpropanoyl)transferase] S-(2-methylbutanoyl)dihydrolipoyllysine => (S)-2-Methylbutanoyl-CoA + Enzyme N6-(dihydrolipoyl)lysine. (S)-2-Methylbutanoyl-CoA + Enzyme N6-(dihydrolipoyl)lysine <=> CoA + [Dihydrolipoyllysine-residue (2-methylpropanoyl)transferase] S-(2-methylbutanoyl)dihydrolipoyllysine (R03174, EC 2.3.1.168). Catalysed by 2-oxoisovalerate dehydrogenase E2 component (dihydrolipoyl transacylase): R2B67_18255, R2B67_18340.
(S)-2-Methylbutanoyl-CoA => 2-Methylbut-2-enoyl-CoA. (S)-2-Methylbutanoyl-CoA + Acceptor <=> 2-Methylbut-2-enoyl-CoA + Reduced acceptor (R03172, EC 1.3.8.5, 1.3.8.7). Catalysed by acyl-CoA dehydrogenase: R2B67_06490, R2B67_30200, R2B67_33205; short-chain 2-methylacyl-CoA dehydrogenase: R2B67_24035.
2-Methylbut-2-enoyl-CoA => (2S,3S)-3-Hydroxy-2-methylbutanoyl-CoA. (2S,3S)-3-Hydroxy-2-methylbutanoyl-CoA <=> 2-Methylbut-2-enoyl-CoA + H2O (R04204, EC 4.2.1.17). Catalysed by enoyl-CoA hydratase: R2B67_04725, R2B67_09275; 3-hydroxyacyl-CoA dehydrogenase / enoyl-CoA hydratase / 3-hydroxybutyryl-CoA epimerase: R2B67_03465.
(2S,3S)-3-Hydroxy-2-methylbutanoyl-CoA <=> 2-Methylacetoacetyl-CoA. (2S,3S)-3-Hydroxy-2-methylbutanoyl-CoA + NAD+ <=> 2-Methylacetoacetyl-CoA + NADH + H+ (R04203, EC 1.1.1.35). Catalysed by 3-hydroxyacyl-CoA dehydrogenase / enoyl-CoA hydratase / 3-hydroxybutyryl-CoA epimerase: R2B67_03465.
2-Methylacetoacetyl-CoA => Propanoyl-CoA + Acetyl-CoA. Propanoyl-CoA + Acetyl-CoA <=> CoA + 2-Methylacetoacetyl-CoA (R00927, EC 2.3.1.16). Catalysed by acetyl-CoA acyltransferase: R2B67_06075.
Acetyl-CoA <=> Acetoacetyl-CoA. 2 Acetyl-CoA <=> CoA + Acetoacetyl-CoA (R00238, EC 2.3.1.16, 2.3.1.9). Catalysed by acetyl-CoA C-acetyltransferase: R2B67_03470, R2B67_05485, R2B67_09635, R2B67_20845, R2B67_22275, R2B67_26825, R2B67_28465, R2B67_35175; acetyl-CoA acyltransferase: R2B67_06075.
[Dihydrolipoyllysine-residue (2-methylpropanoyl)transferase] S-(2-methylpropanoyl)dihydrolipoyllysine => 2-Methylpropanoyl-CoA + Enzyme N6-(dihydrolipoyl)lysine. 2-Methylpropanoyl-CoA + Enzyme N6-(dihydrolipoyl)lysine <=> CoA + [Dihydrolipoyllysine-residue (2-methylpropanoyl)transferase] S-(2-methylpropanoyl)dihydrolipoyllysine (R02662, EC 2.3.1.168). Catalysed by 2-oxoisovalerate dehydrogenase E2 component (dihydrolipoyl transacylase): R2B67_18255, R2B67_18340.
2-Methylpropanoyl-CoA => 2-Methylprop-2-enoyl-CoA. 2-Methylpropanoyl-CoA + Acceptor <=> 2-Methylprop-2-enoyl-CoA + Reduced acceptor (R02661, EC 1.3.8.5, 1.3.8.7). Catalysed by acyl-CoA dehydrogenase: R2B67_06490, R2B67_30200, R2B67_33205; short-chain 2-methylacyl-CoA dehydrogenase: R2B67_24035.
2-Methylprop-2-enoyl-CoA => (S)-3-Hydroxyisobutyryl-CoA. 2-Methylprop-2-enoyl-CoA + H2O <=> (S)-3-Hydroxyisobutyryl-CoA (R04224, EC 4.2.1.17). Catalysed by enoyl-CoA hydratase: R2B67_04725, R2B67_09275; 3-hydroxyacyl-CoA dehydrogenase / enoyl-CoA hydratase / 3-hydroxybutyryl-CoA epimerase: R2B67_03465.
(S)-3-Hydroxyisobutyrate <=> (S)-Methylmalonate semialdehyde. (S)-3-Hydroxyisobutyrate + NAD+ <=> (S)-Methylmalonate semialdehyde + NADH + H+ (R05066, EC 1.1.1.31). Catalysed by 3-hydroxyisobutyrate dehydrogenase: mmsB (R2B67_04720).
(S)-Methylmalonate semialdehyde => Methylmalonate. (S)-Methylmalonate semialdehyde + NAD+ + H2O <=> Methylmalonate + NADH + H+ (R03869, EC 1.2.1.3). Catalysed by aldehyde dehydrogenase (NAD+): R2B67_12420, R2B67_20125, R2B67_20765, R2B67_26860, R2B67_30080, R2B67_31365.
Methylmalonate => (R)-Methylmalonyl-CoA. Methylmalonate + CoA + ATP <=> (R)-Methylmalonyl-CoA + AMP + Diphosphate (R03383, EC 6.2.1.-). Catalysed by malonyl-CoA/methylmalonyl-CoA synthetase: R2B67_26425.
3-Methylcrotonyl-CoA <=> 3-Hydroxyisovaleryl-CoA. 3-Hydroxyisovaleryl-CoA <=> 3-Methylcrotonyl-CoA + H2O (R04137, EC 4.2.1.17). Catalysed by enoyl-CoA hydratase: R2B67_04725, R2B67_09275; 3-hydroxyacyl-CoA dehydrogenase / enoyl-CoA hydratase / 3-hydroxybutyryl-CoA epimerase: R2B67_03465.
Acetoacetate <=> Acetoacetyl-CoA. Succinyl-CoA + Acetoacetate <=> Succinate + Acetoacetyl-CoA (R00410, EC 2.8.3.5). Catalysed by 3-oxoacid CoA-transferase subunit A: R2B67_09140; 3-oxoacid CoA-transferase subunit B: R2B67_09135.
Acetoacetate => Acetoacetyl-CoA. ATP + Acetoacetate + CoA <=> AMP + Diphosphate + Acetoacetyl-CoA (R01357, EC 6.2.1.16). Catalysed by acetoacetyl-CoA synthetase: R2B67_31720.
L-Valine <=> 3-Methyl-2-oxobutanoic acid. L-Valine + 2-Oxoglutarate <=> 3-Methyl-2-oxobutanoic acid + L-Glutamate (R01214, EC 2.6.1.42). Catalysed by branched-chain amino acid aminotransferase: R2B67_08745, R2B67_30975.
L-Valine <=> 3-Methyl-2-oxobutanoic acid. L-Valine + H2O + NAD+ <=> 3-Methyl-2-oxobutanoic acid + Ammonia + NADH + H+ (R01434, EC 1.4.1.23). Catalysed by valine dehydrogenase (NAD+): R2B67_16775.
2-Methyl-3-oxopropanoate => Propanoyl-CoA. 2-Methyl-3-oxopropanoate + CoA + NAD+ <=> Propanoyl-CoA + CO2 + NADH + H+ (R00922, EC 1.2.1.27). Catalysed by malonate-semialdehyde dehydrogenase (acetylating) / methylmalonate-semialdehyde dehydrogenase: R2B67_04705, mmsA (R2B67_24550).
L-Isoleucine <=> (S)-3-Methyl-2-oxopentanoic acid. L-Isoleucine + 2-Oxoglutarate <=> (S)-3-Methyl-2-oxopentanoic acid + L-Glutamate (R02199, EC 2.6.1.42). Catalysed by branched-chain amino acid aminotransferase: R2B67_08745, R2B67_30975.
L-3-Aminoisobutanoate <=> (S)-Methylmalonate semialdehyde. L-3-Aminoisobutanoate + 2-Oxoglutarate <=> (S)-Methylmalonate semialdehyde + L-Glutamate (R04188, EC 2.6.1.22). Catalysed by 4-aminobutyrate aminotransferase / (S)-3-amino-2-methylpropionate transaminase / 5-aminovalerate transaminase: gabT (R2B67_07940).

The pathway described above: Valine, leucine and isoleucine degradation - Streptomyces cyaneofuscatus
KEGG pathway scye00280
Class: Metabolism > Amino acid metabolism

Modules complete in this genome
Propanoyl-CoA metabolism, propanoyl-CoA => succinyl-CoA (M00741)
